Ubiquinone biosynthesis in Tyto alba

Class: Cofactor biosynthesis. Proteins placed by automatic annotation (unreviewed entries).

Other members. Genes: N341_03070 (A0A093I2C7)
